1,4-dihydroxy-2-naphthoate biosynthesis in Volucribacter psittacicida

Class: Quinol/quinone metabolism. Proteins placed by automatic annotation (unreviewed entries).

Sub-pathway: 1,4-dihydroxy-2-naphthoate from chorismate
Step 1 of 7: isochorismate synthase (EC 5.4.4.2). Genes: menF (EV694_0803, A0A4R1FXB0)
  chorismate = isochorismate [RHEA:18985]
Step 2 of 7: 2-succinyl-5-enolpyruvyl-6-hydroxy-3-cyclohexene-1-carboxylic-acid synthase (EC 2.2.1.9). Genes: menD (EV694_0804, A0A4R1FUG5)
  isochorismate + 2-oxoglutarate + H(+) = 5-enolpyruvoyl-6-hydroxy-2-succinyl-cyclohex-3-ene-1-carboxylate + CO2 [RHEA:25593]
Step 3 of 7: 2-succinyl-6-hydroxy-2,4-cyclohexadiene-1-carboxylate synthase (EC 4.2.99.20). Genes: menH (EV694_0805, A0A4R1FXC0)
  5-enolpyruvoyl-6-hydroxy-2-succinyl-cyclohex-3-ene-1-carboxylate = (1R,6R)-6-hydroxy-2-succinyl-cyclohexa-2,4-diene-1-carboxylate + pyruvate [RHEA:25597]
Step 4 of 7: o-succinylbenzoate synthase (EC 4.2.1.113). Genes: menC (EV694_0679, A0A4R1FU83)
  (1R,6R)-6-hydroxy-2-succinyl-cyclohexa-2,4-diene-1-carboxylate = 2-succinylbenzoate + H2O [RHEA:10196]
Step 6 of 7: 1,4-dihydroxy-2-naphthoyl-CoA synthase (EC 4.1.3.36). Genes: menB (EV694_2087, A0A4R1FIM3)
  2-succinylbenzoyl-CoA + H(+) = 1,4-dihydroxy-2-naphthoyl-CoA + H2O [RHEA:26562]
